oleate biosynthesis I (plants)

Organism: Medicago truncatula
Source: MtruncatulaCyc table of 20230103 (computationally predicted pathway/genome database)

Identifier: PWY-5147
Synonyms: stearoyl-ACP desaturation pathway
Pathway class: Oleate Biosynthesis
Part of: superpathway of fatty acid biosynthesis II (plant)
Linked pathways: a stearoyl-[acp] -> stearate biosynthesis II (bacteria and plants)
Evidence in the reference record: computational

Summary (from the reference record of this pathway):
In most plants, the primary products of the fatty acid biosynthesis pathway (fatty acid elongation -- saturated) are palmitoyl-ACP (16:0-ACP) and stearoyl-ACP (18:0-ACP) which give rise to the two commonly found saturated fatty acids palmitate (16:0) and stearate (18:0) respectively. In addition to saturated fatty acids, plants also produce a large amount of unsaturated fatty acids such as 16:1, 16:2, 16:3, 18:1, 18:2, and 18:3. Stearoyl-ACP desaturase (a delta9 desaturase) is ubiquitous to plants. It introduces the first double bond to stearoyl-ACP in generating oleoyl-ACP (18:1-ACP) which gives rise to oleate (18:1), the most common mono-unsaturated fatty acid. After free oleate and palmitate have been incorporated into lipids, additional double bounds are inserted to give rise to 16:1, 16:2, 16:3, 18:2, and 18:3 unsaturated fatty acids (glycolipid desaturation, phospholipid desaturation).

Steps:
1. a stearoyl-[acp] + 2 reduced ferredoxin [iron-sulfur] cluster + dioxygen + 2 H+ => an oleoyl-[acp] + 2 oxidized ferredoxin [iron-sulfur] cluster + 2 H2O (EC 1.14.19.2; RXN-7903)
   enzyme: stearoyl-[acyl-carrier-protein] 9-desaturase, encoded by MtrunA17_Chr1g0159321, MtrunA17_Chr3g0125781, MtrunA17_Chr3g0125981, MtrunA17_Chr3g0126011, MtrunA17_Chr4g0045661, MtrunA17_Chr5g0406961
2. an oleoyl-[acp] + H2O => a soluble [acyl-carrier protein] + oleate + H+ (EC 3.1.2.14; 3.1.2.14-RXN)
   enzyme: Oleoyl-[acyl-carrier-protein] hydrolase, encoded by MtrunA17_Chr1g0208941, MtrunA17_Chr2g0306391, MtrunA17_Chr3g0132041, MtrunA17_Chr4g0062811, MtrunA17_Chr7g0235761
3. oleate + coenzyme A + ATP => oleoyl-CoA + AMP + diphosphate (EC 6.2.1.3; RXN-9644)
   enzyme: acyl-CoA synthetase, encoded by MtrunA17_Chr8g0388091, MtrunA17_Chr8g0388081, MtrunA17_Chr7g0270221, MtrunA17_Chr5g0396711, MtrunA17_Chr5g0396691, MtrunA17_Chr4g0034181, MtrunA17_Chr3g0124631, MtrunA17_Chr3g0120731, MtrunA17_Chr1g0205711, MtrunA17_Chr1g0194371, MtrunA17_Chr1g0162621, MtrunA17_Chr1g0160041
   enzyme: long-chain-fatty-acid--CoA ligase, encoded by MtrunA17_Chr6g0471921, MtrunA17_Chr4g0004841, MtrunA17_Chr4g0004101, MtrunA17_Chr3g0141331, MtrunA17_Chr3g0102411

Genes (28): MtrunA17_Chr1g0159321, MtrunA17_Chr3g0125781, MtrunA17_Chr3g0125981, MtrunA17_Chr3g0126011, MtrunA17_Chr4g0045661, MtrunA17_Chr5g0406961, MtrunA17_Chr1g0208941, MtrunA17_Chr2g0306391, MtrunA17_Chr3g0132041, MtrunA17_Chr4g0062811, MtrunA17_Chr7g0235761, MtrunA17_Chr8g0388091, MtrunA17_Chr8g0388081, MtrunA17_Chr7g0270221, MtrunA17_Chr6g0471921, MtrunA17_Chr5g0396711, MtrunA17_Chr5g0396691, MtrunA17_Chr4g0034181, MtrunA17_Chr4g0004841, MtrunA17_Chr4g0004101, MtrunA17_Chr3g0141331, MtrunA17_Chr3g0124631, MtrunA17_Chr3g0120731, MtrunA17_Chr3g0102411, MtrunA17_Chr1g0205711, MtrunA17_Chr1g0194371, MtrunA17_Chr1g0162621, MtrunA17_Chr1g0160041
